Glycolate biosynthesis in Hoeflea marina

Class: Organic acid metabolism. Proteins placed by automatic annotation (unreviewed entries).

Sub-pathway: glycolate from 2-phosphoglycolate
Step 1 of 1: phosphoglycolate phosphatase (EC 3.1.3.18). Genes: DFR52_1011163 (A0A317PUV2)
  2-phosphoglycolate + H2O = glycolate + phosphate [RHEA:14369]
